A KEGG organism pathway
Organism: Pseudoxanthomonas winnipegensis (Prokaryotes > Bacteria > other Gammaproteobacteria > Pseudoxanthomonas)
Derived from the reference map by orthology, which does not show that the pathway is active here.

## Reactions
- L-Glutamate => 2-Oxoglutarate. L-Glutamate + NAD+ + H2O <=> 2-Oxoglutarate + Ammonia + NADH + H+ (R00243, EC 1.4.1.2). Catalysed by glutamate dehydrogenase: MWN52_10525.
- Taurine => 5-L-Glutamyl-taurine. (5-L-Glutamyl)-peptide + Taurine <=> Peptide + 5-L-Glutamyl-taurine (R01687, EC 2.3.2.2). Catalysed by gamma-glutamyltranspeptidase / glutathione hydrolase: ggt (MWN52_13080).

The pathway described above: Taurine and hypotaurine metabolism - Pseudoxanthomonas winnipegensis
KEGG pathway pwi00430
Class: Metabolism > Metabolism of other amino acids
